TRNA-queuosine biosynthesis in Anaerotruncus colihominis DSM 17241

Class: tRNA modification. Proteins placed by automatic annotation (unreviewed entries).

Member: tRNA-guanosine(34) preQ1 transglycosylase (EC 2.4.2.29). Genes: tgt (ANACOL_01980, B0PB29)
  7-aminomethyl-7-carbaguanine + guanosine(34) in tRNA = 7-aminomethyl-7-carbaguanosine(34) in tRNA + guanine [RHEA:24104]
Member: S-adenosylmethionine:tRNA ribosyltransferase-isomerase (EC 2.4.99.17). Genes: queA (ANACOL_01979, B0PB28)
  7-aminomethyl-7-carbaguanosine(34) in tRNA + S-adenosyl-L-methionine = epoxyqueuosine(34) in tRNA + adenine + L-methionine + 2 H(+) [RHEA:32155]
